A KEGG organism pathway
Organism: Cytobacillus solani (Prokaryotes > Bacteria > Bacilli > Cytobacillus)
Derived from the reference map by orthology, which does not show that the pathway is active here.
Only part of this genome's gene assignments is listed here.

Reactions
* 1D-myo-Inositol 3-phosphate => myo-Inositol. 1D-myo-Inositol 3-phosphate + H2O <=> myo-Inositol + Orthophosphate (R01187, EC 3.1.3.25). Catalysed by myo-inositol-1(or 4)-monophosphatase: LIS82_10480.
* Inositol 1-phosphate => myo-Inositol. Inositol 1-phosphate + H2O <=> myo-Inositol + Orthophosphate (R01185, EC 3.1.3.25). Catalysed by myo-inositol-1(or 4)-monophosphatase: LIS82_10480.
* Glycerone phosphate => D-Glyceraldehyde 3-phosphate. D-Glyceraldehyde 3-phosphate <=> Glycerone phosphate (R01015, EC 5.3.1.1). Catalysed by triosephosphate isomerase (TIM): tpiA (LIS82_23820).
* myo-Inositol 4-phosphate => myo-Inositol. myo-Inositol 4-phosphate + H2O <=> myo-Inositol + Orthophosphate (R01186, EC 3.1.3.25). Catalysed by myo-inositol-1(or 4)-monophosphatase: LIS82_10480.

This pathway is Inositol phosphate metabolism - Cytobacillus solani.
KEGG pathway csoa00562
Class: Metabolism > Carbohydrate metabolism
